Organism: Beta vulgaris subsp. vulgaris
Source: MapMan bin assignment (MapMan store resource 534)

Genes assigned to this bin (1):
- bv2_031780_hasc

MapMan bin: Chromatin organisation > post-translational histone modification > histone methylation > JmjC-domain histone demethylase activities > histone demethylase (PKDM13)
Identifier: 12.3.1.4.10
Parent bin: Chromatin organisation > post-translational histone modification > histone methylation > JmjC-domain histone demethylase activities
